Organism: Marinomonas ushuaiensis DSM 15871. Proteins placed by automatic annotation (unreviewed entries).

Other members. Genes: efp (MUS1_04185, X7E4E3)

Pathway: polypeptide chain elongation (protein biosynthesis) in Marinomonas ushuaiensis DSM 15871.
